Organism: Medicago truncatula
Source: MapMan bin assignment (PLAZA 5.0)

Genes assigned to this bin (3):
- Medtr5g024510
- Medtr8g073190
- Medtr8g072590

MapMan bin: Protein modification > phosphorylation > bifunctional protein kinase and mRNA endoribonuclease (IRE)
Identifier: 18.4.12
Parent bin: Protein modification > phosphorylation
